# Flagellar assembly - Tannerella forsythia
KEGG pathway tfo02040
Organism: Tannerella forsythia (Prokaryotes > Bacteria > Bacteroidota > Tannerella)
The steps and any description are KEGG's general ones. This genome's genes are matched to them by orthology.
Class: Cellular Processes > Cell motility

[Genes]
BFO_0428: putative RNA polymerase sigma factor RpoD [K03086]
rpoN (BFO_1112): RNA polymerase sigma-54 factor [K03092]
